# Pentose phosphate pathway - Anaerocolumna cellulosilytica
KEGG pathway acel00030
Organism: Anaerocolumna cellulosilytica (Prokaryotes > Bacteria > Clostridia > Anaerocolumna)
Genes are placed on KEGG's reference pathway by orthology. The organism may not use every step.
Class: Metabolism > Carbohydrate metabolism

The pentose phosphate pathway is a process of glucose turnover that produces NADPH as reducing equivalents and pentoses as essential parts of nucleotides. There are two different phases in the pathway. One is irreversible oxidative phase in which glucose-6P is converted to ribulose-5P by oxidative decarboxylation, and NADPH is generated. The other is reversible non-oxidative phase in which phosphorylated sugars are interconverted to generate xylulose-5P, ribulose-5P, and ribose-5P. Phosphoribosyl pyrophosphate (PRPP) formed from ribose-5P is an activated compound used in the biosynthesis of histidine and purine/pyrimidine nucleotides. This pathway map also shows the Entner-Doudoroff pathway where 6-P-gluconate is dehydrated and then cleaved into pyruvate and glyceraldehyde-3P.

Pentose phosphate pathway, non-oxidative phase, fructose-6P => ribose-5P (module M00007, complete in this genome):
Step 1: D-Fructose 6-phosphate + D-Glyceraldehyde 3-phosphate <=> D-Erythrose 4-phosphate + D-Xylulose 5-phosphate (R01067, EC 2.2.1.1). Catalysed by transketolase: acsn021_17270, acsn021_17280, acsn021_35580, acsn021_35590, tkt (acsn021_00130).
Step 2: D-Erythrose 4-phosphate + D-Fructose 6-phosphate <=> Sedoheptulose 7-phosphate + D-Glyceraldehyde 3-phosphate. Sedoheptulose 7-phosphate + D-Glyceraldehyde 3-phosphate <=> D-Erythrose 4-phosphate + D-Fructose 6-phosphate (R08575, EC 2.2.1.2). Catalysed by transaldolase: tal (acsn021_00120).
Step 3: Sedoheptulose 7-phosphate + D-Glyceraldehyde 3-phosphate <=> D-Ribose 5-phosphate + D-Xylulose 5-phosphate (R01641, EC 2.2.1.1). Catalysed by transketolase: acsn021_17270, acsn021_17280, acsn021_35580, acsn021_35590, tkt.
Step 4: D-Xylulose 5-phosphate <=> D-Ribulose 5-phosphate. D-Ribulose 5-phosphate <=> D-Xylulose 5-phosphate (R01529, EC 5.1.3.1). Catalysed by ribulose-phosphate 3-epimerase: rpe1 (acsn021_28480).
Step 5: D-Ribulose 5-phosphate <=> D-Ribose 5-phosphate. D-Ribose 5-phosphate <=> D-Ribulose 5-phosphate (R01056, EC 5.3.1.6). Catalysed by ribose 5-phosphate isomerase B: rpiB (acsn021_42870).

Pentose phosphate pathway (Pentose phosphate cycle) (module M00004, partly present):
Step 1: beta-D-Glucose 6-phosphate => D-Glucono-1,5-lactone 6-phosphate. Reaction R02736 or R10907. No gene is listed for this step.
Step 2: D-Glucono-1,5-lactone 6-phosphate => 6-Phospho-D-gluconate. D-Glucono-1,5-lactone 6-phosphate + H2O <=> 6-Phospho-D-gluconate (R02035, EC 3.1.1.31). Catalysed by 6-phosphogluconolactonase: pgl (acsn021_36420).
Step 3: 6-Phospho-D-gluconate => D-Ribulose 5-phosphate. Reaction R01528 or R10221. No gene is listed for this step.
Step 4: D-Ribulose 5-phosphate <=> D-Xylulose 5-phosphate. Reaction R01529 (rpe1), as in step 4 of module M00007.
Step 5: From the product of step 3: D-Ribulose 5-phosphate <=> D-Ribose 5-phosphate. Reaction R01056 (rpiB), as in step 5 of module M00007.
Step 6: D-Ribose 5-phosphate + D-Xylulose 5-phosphate <=> Sedoheptulose 7-phosphate + D-Glyceraldehyde 3-phosphate. Reaction R01641 (acsn021_17270, acsn021_17280, acsn021_35580, acsn021_35590, tkt), as in step 3 of module M00007.
Step 7: Sedoheptulose 7-phosphate + D-Glyceraldehyde 3-phosphate <=> D-Erythrose 4-phosphate + D-Fructose 6-phosphate. Reaction R08575 (tal), as in step 2 of module M00007.
Step 8: D-Erythrose 4-phosphate + D-Xylulose 5-phosphate <=> D-Fructose 6-phosphate + D-Glyceraldehyde 3-phosphate. Reaction R01067 (acsn021_17270, acsn021_17280, acsn021_35580, acsn021_35590, tkt), as in step 1 of module M00007.
Step 9: D-Fructose 6-phosphate <=> alpha-D-Glucose 6-phosphate. alpha-D-Glucose 6-phosphate <=> D-Fructose 6-phosphate (R13199, EC 5.3.1.9). Catalysed by glucose-6-phosphate isomerase: pgi (acsn021_44100).
Step 10: alpha-D-Glucose 6-phosphate <=> beta-D-Glucose 6-phosphate (R02739, EC 5.3.1.9). Catalysed by glucose-6-phosphate isomerase: pgi.

Formaldehyde assimilation, ribulose monophosphate pathway (module M00345, partly present):
Step 1: D-Ribulose 5-phosphate + Formaldehyde <=> D-arabino-Hex-3-ulose 6-phosphate. Reaction R05338. No gene is listed for this step.
Step 2: D-arabino-Hex-3-ulose 6-phosphate <=> D-Fructose 6-phosphate. Reaction R05339. No gene is listed for this step.
Step 3: D-Fructose 6-phosphate => D-Fructose 1,6-bisphosphate. ATP + D-Fructose 6-phosphate <=> ADP + D-Fructose 1,6-bisphosphate (R00756, EC 2.7.1.11). Catalysed by 6-phosphofructokinase 1: pfkA (acsn021_05600); ATP-dependent phosphofructokinase / diphosphate-dependent phosphofructokinase: pfp (acsn021_44490).
Step 4: D-Fructose 1,6-bisphosphate <=> D-Glyceraldehyde 3-phosphate. D-Fructose 1,6-bisphosphate <=> Glycerone phosphate + D-Glyceraldehyde 3-phosphate (R01068, EC 4.1.2.13). Catalysed by fructose-bisphosphate aldolase, class II: acsn021_03290.

Further reactions:
2-Dehydro-3-deoxy-6-phospho-D-gluconate <=> D-Glyceraldehyde 3-phosphate + Pyruvate (R05605, EC 4.1.2.14). Catalysed by 2-dehydro-3-deoxyphosphogluconate aldolase / (4S)-4-hydroxy-2-oxoglutarate aldolase: acsn021_43900.
D-Ribose 5-phosphate <=> 5-Phospho-alpha-D-ribose 1-diphosphate. ATP + D-Ribose 5-phosphate <=> AMP + 5-Phospho-alpha-D-ribose 1-diphosphate (R01049, EC 2.7.6.1). Catalysed by ribose-phosphate pyrophosphokinase: acsn021_26490, acsn021_01880.
2-Dehydro-3-deoxy-D-gluconate => 2-Dehydro-3-deoxy-6-phospho-D-gluconate. ATP + 2-Dehydro-3-deoxy-D-gluconate <=> ADP + 2-Dehydro-3-deoxy-6-phospho-D-gluconate (R01541, EC 2.7.1.45). Catalysed by 2-dehydro-3-deoxygluconokinase: acsn021_27000, acsn021_43890.
D-Glyceraldehyde 3-phosphate => 3-Phospho-D-glycerate. D-Glyceraldehyde 3-phosphate + NADP+ + H2O <=> 3-Phospho-D-glycerate + NADPH + H+ (R01058, EC 1.2.1.9). Catalysed by glyceraldehyde-3-phosphate dehydrogenase (NADP+): gapN (acsn021_25860).
D-Fructose 6-phosphate <=> D-Fructose 1,6-bisphosphate. Diphosphate + D-Fructose 6-phosphate <=> Orthophosphate + D-Fructose 1,6-bisphosphate (R00764, EC 2.7.1.90). Catalysed by ATP-dependent phosphofructokinase / diphosphate-dependent phosphofructokinase: pfp.
D-Fructose 1,6-bisphosphate => D-Fructose 6-phosphate. D-Fructose 1,6-bisphosphate + H2O <=> D-Fructose 6-phosphate + Orthophosphate (R00762, EC 3.1.3.11). Catalysed by fructose-1,6-bisphosphatase III: fbp (acsn021_21620).
alpha-D-Glucose 6-phosphate <=> beta-D-Fructose 6-phosphate (R02740, EC 5.3.1.9). Catalysed by glucose-6-phosphate isomerase: pgi.
D-Ribose <=> D-Ribose 5-phosphate. ATP + D-Ribose <=> ADP + D-Ribose 5-phosphate (R01051, EC 2.7.1.15). Catalysed by ribokinase: rbsK (acsn021_35060).
alpha-D-Ribose 1-phosphate <=> D-Ribose 5-phosphate (R01057, EC 5.4.2.2, 5.4.2.7). Catalysed by phosphoglucomutase: acsn021_03330; phosphopentomutase: acsn021_42760.
2-Deoxy-D-ribose 1-phosphate <=> 2-Deoxy-D-ribose 5-phosphate (R02749, EC 5.4.2.7). Catalysed by phosphopentomutase: acsn021_42760.
2-Deoxy-D-ribose 5-phosphate <=> D-Glyceraldehyde 3-phosphate. 2-Deoxy-D-ribose 5-phosphate <=> D-Glyceraldehyde 3-phosphate + Acetaldehyde (R01066, EC 4.1.2.4). Catalysed by deoxyribose-phosphate aldolase: deoC (acsn021_04900).
Deoxyribose <=> 2-Deoxy-D-ribose 5-phosphate. 2-Deoxy-D-ribose 5-phosphate + ADP <=> Deoxyribose + ATP (R02750, EC 2.7.1.15). Catalysed by ribokinase: rbsK.

Compounds on the reference map, across all species:
Pyruvate; D-Glucose; D-Fructose 6-phosphate; D-Ribose 5-phosphate; D-Glyceraldehyde 3-phosphate; 5-Phospho-alpha-D-ribose 1-diphosphate; D-Ribose; 3-Phospho-D-glycerate; D-Glucono-1,5-lactone; D-Ribulose 5-phosphate; 2-Dehydro-3-deoxy-D-gluconate; beta-D-Glucose; D-Xylulose 5-phosphate; D-Gluconic acid; D-Glycerate; D-Erythrose 4-phosphate; 6-Phospho-D-gluconate; D-Fructose 1,6-bisphosphate; D-Glyceraldehyde; alpha-D-Ribose 1-phosphate; 2-Phospho-D-glycerate; alpha-D-Glucose 6-phosphate; 2-Deoxy-D-ribose 1-phosphate; 2-Deoxy-D-ribose 5-phosphate; D-Ribose 1,5-bisphosphate; beta-D-Glucose 6-phosphate; D-Ribulose 1,5-bisphosphate; 6-Phospho-2-dehydro-D-gluconate; D-Glucono-1,5-lactone 6-phosphate; Deoxyribose; Sedoheptulose; 2-Amino-2-deoxy-D-gluconate; 2-Dehydro-3-deoxy-6-phospho-D-gluconate; Sedoheptulose 7-phosphate; D-arabino-Hex-3-ulose 6-phosphate; 2-Keto-D-gluconic acid; D-Glucosaminate-6-phosphate

Modules complete in this genome:
Glucuronate degradation, glucuronate => pyruvate + glyceraldehyde-3P (M00061)
PRPP biosynthesis, ribose-5P => PRPP (M00005)
Pentose phosphate pathway, non-oxidative phase, fructose-6P => ribose-5P (M00007)
Galacturonate degradation, bacteria, galacturonate => pyruvate + glyceraldehyde-3P (M00631)

Related pathways:
Glycolysis / Gluconeogenesis; Pentose and glucuronate interconversions; Galactose metabolism; Purine metabolism; Pyrimidine metabolism; Histidine metabolism; Glyoxylate and dicarboxylate metabolism; Vitamin B6 metabolism
